7-cyano-7-deazaguanine biosynthesis in Alteromonas marina

Class: Purine metabolism. Proteins placed by automatic annotation (unreviewed entries).

Member: 6-carboxytetrahydropterin synthase (EC 4.1.2.50). Genes: RJ41_10565 (A0A0B3Y656)
  7,8-dihydroneopterin 3'-triphosphate + H2O = 6-carboxy-5,6,7,8-tetrahydropterin + triphosphate + acetaldehyde + 2 H(+) [RHEA:27966]
Member: 7-carboxy-7-deazaguanine synthase (EC 4.3.99.3). Genes: queE (RJ41_02650, A0A0B3YFJ7)
  6-carboxy-5,6,7,8-tetrahydropterin + H(+) = 7-carboxy-7-carbaguanine + NH4(+) [RHEA:27974]
Member: 7-cyano-7-deazaguanine synthase (EC 6.3.4.20). Genes: queC (RJ41_02645, A0A0B3YHB5)
  7-carboxy-7-carbaguanine + NH4(+) + 2 ATP = 7-cyano-7-carbaguanine + 2 AMP + 2 diphosphate + 2 H(+) [RHEA:27982]
